Organism: Mycobacterium novum. Proteins placed by automatic annotation (unreviewed entries).

Sub-pathway: (S)-tetrahydrodipicolinate from L-aspartate
Step 1 of 4: aspartate kinase (EC 2.7.2.4). Genes: ask (MNVM_22080, A0A7I7JMK8)
  L-aspartate + ATP = 4-phospho-L-aspartate + ADP [RHEA:23776]
Step 2 of 4: aspartate-semialdehyde dehydrogenase (EC 1.2.1.11). Genes: asd (MNVM_22090, A0A7I7JNZ5)
  L-aspartate 4-semialdehyde + phosphate + NADP(+) = 4-phospho-L-aspartate + NADPH + H(+) [RHEA:24284]
Step 3 of 4: 4-hydroxy-tetrahydrodipicolinate synthase (EC 4.3.3.7). Genes: dapA (MNVM_35440, A0A7I7JRV1)
  L-aspartate 4-semialdehyde + pyruvate = (2S,4S)-4-hydroxy-2,3,4,5-tetrahydrodipicolinate + H2O + H(+) [RHEA:34171]
Step 4 of 4: 4-hydroxy-tetrahydrodipicolinate reductase (EC 1.17.1.8). Genes: dapB_4 (MNVM_35200, A0A7I7JSY2)
  (S)-2,3,4,5-tetrahydrodipicolinate + NADP(+) + H2O = (2S,4S)-4-hydroxy-2,3,4,5-tetrahydrodipicolinate + NADPH + H(+) [RHEA:35331]
  (S)-2,3,4,5-tetrahydrodipicolinate + NAD(+) + H2O = (2S,4S)-4-hydroxy-2,3,4,5-tetrahydrodipicolinate + NADH + H(+) [RHEA:35323]

Sub-pathway: LL-2,6-diaminopimelate from (S)-tetrahydrodipicolinate (succinylase route)
Step 1 of 3: 2,3,4,5-tetrahydropyridine-2,6-dicarboxylate N-succinyltransferase (EC 2.3.1.117). Genes: dapD (MNVM_06560, A0A7I7JI18)
  (S)-2,3,4,5-tetrahydrodipicolinate + succinyl-CoA + H2O = (S)-2-succinylamino-6-oxoheptanedioate + CoA [RHEA:17325]

Sub-pathway: DL-2,6-diaminopimelate from LL-2,6-diaminopimelate
Step 1 of 1: diaminopimelate epimerase (EC 5.1.1.7). Genes: dapF (MNVM_35790, A0A7I7JST1)
  (2S,6S)-2,6-diaminopimelate = meso-2,6-diaminopimelate [RHEA:15393]

Sub-pathway: L-lysine from DL-2,6-diaminopimelate
Step 1 of 1: diaminopimelate decarboxylase (EC 4.1.1.20). Genes: lysA (MNVM_05660, A0A7I7JHS8)
  meso-2,6-diaminopimelate + H(+) = L-lysine + CO2 [RHEA:15101]

Pathway: L-lysine biosynthesis via DAP pathway (amino-acid biosynthesis) in Mycobacterium novum.
